Nitrotoluene degradation in unclassified Ruminococcaceae (metagenomic species pangenome msp_1433)
Subsystem of Gut microbiome atlas model msp_1433, a genome-scale metabolic model of unclassified Ruminococcaceae (metagenomic species pangenome msp_1433). It holds 3 reactions.
The model file names no subsystems; reactions are grouped by the subsystem or pathway that their identifiers have in BiGG, VMH, KEGG or MetaCyc, so a group may be only a fragment of its pathway.

- 2 NADPH + 2 H+ + Trinitrotoluene -> H2O + 2 NADP + 4-Hydroxylamino-2,6-dinitrotoluene in the cytosol. rxn07804 (EC 1.-.-.-), no gene assigned.
- 2 NADH + 2 H+ + Trinitrotoluene -> H2O + 2 NAD + 4-Hydroxylamino-2,6-dinitrotoluene in the cytosol. rxn07807 (EC 1.-.-.-), no gene assigned.
- 2 NADH + 2 H+ + Trinitrotoluene <-> H2O + 2 NAD + 2-Hydroxylamino-4,6-dinitrotoluene in the cytosol. rxn07832 (EC 1.-.-.-), no gene assigned.